Ubiquinone and other terpenoid-quinone biosynthesis - Nocardioides lacus
KEGG pathway nlb00130
Organism: Nocardioides lacus (Prokaryotes > Bacteria > Actinomycetota > Nocardioides)
The steps and any description are KEGG's general ones. This genome's genes are matched to them by orthology.
Only part of this genome's gene assignments is listed here.
Class: Metabolism > Metabolism of cofactors and vitamins

Reactions:
- Isochorismate => 2-Succinyl-5-enolpyruvyl-6-hydroxy-3-cyclohexene-1-carboxylate. Isochorismate + 2-Oxoglutarate <=> 2-Succinyl-5-enolpyruvyl-6-hydroxy-3-cyclohexene-1-carboxylate + CO2 (R08165, EC 2.2.1.9). Catalysed by 2-succinyl-5-enolpyruvyl-6-hydroxy-3-cyclohexene-1-carboxylate synthase: menD (P5P86_03715).
- (1R,6R)-6-Hydroxy-2-succinylcyclohexa-2,4-diene-1-carboxylate => 2-Succinylbenzoate. 2-Succinylbenzoate + H2O <=> (1R,6R)-6-Hydroxy-2-succinylcyclohexa-2,4-diene-1-carboxylate (R04031, EC 4.2.1.113). Catalysed by o-succinylbenzoate synthase: P5P86_03710.
